Organism: Claveliimonas bilis c-25, genome GCF_020892095.1 (Clostridia); 3 of 4 orthologous groups of one pathway present.

- SerA, Phosphoglycerate dehydrogenase (COG0111; EC 1.1.1.95): EUBC25_RS10800 (WP_230105491.1, 313 aa), EUBC25_RS12935 (WP_230105895.1, 387 aa)
  (2R)-3-phosphoglycerate + NAD(+) = 3-phosphooxypyruvate + NADH + H(+)
- SerC, Phosphoserine aminotransferase (COG1932; EC 2.6.1.52): EUBC25_RS12930 (WP_230105894.1, 360 aa)
  (1) O-phospho-L-serine + 2-oxoglutarate = 3-phosphooxypyruvate + L-glutamate. (2) 4-(phosphooxy)-L-threonine + 2-oxoglutarate = (R)-3-hydroxy-2-oxo-4-phosphooxybutanoate + L-glutamate
- GlyA, Glycine/serine hydroxymethyltransferase (COG0112; EC 2.1.2.1): EUBC25_RS01795 (WP_230106546.1, 411 aa)
  (6R)-5,10-methylene-5,6,7,8-tetrahydrofolate + glycine + H2O = (6S)-5,6,7,8-tetrahydrofolate + L-serine
Not found in this genome: SerB (COG0560)

Pathway or system: Serine biosynthesis.
